EMBL GEMs Vagococcus penaei CD276: Transport, extracellular
Organism: Vagococcus penaei CD276
31 reactions and 12 genes.
The model file names no subsystems; reactions are grouped by the subsystem or pathway that their identifiers have in BiGG, VMH, KEGG or MetaCyc, so a group may be only a fragment of its pathway.

1. Acetoacetate transport via proton symport
   Acetoacetate [extracellular space] + H+ [extracellular space] <=> Acetoacetate [cytosol] + H+ [cytosol]

2. Acetaldehyde reversible transport
   Acetaldehyde [extracellular space] <=> Acetaldehyde [cytosol]
   Genes: none (spontaneous)

3. D arabinose reversible transport
   D Arabinose [extracellular space] <=> D Arabinose [cytosol]

4. Choline transport via proton symport
   Choline [extracellular space] + H+ [extracellular space] <=> Choline [cytosol] + H+ [cytosol]

5. Citrate reversible transport via symport
   Citrate [extracellular space] + H+ [extracellular space] => Citrate [cytosol] + H+ [cytosol]
   Genes: WP_077276605.1

6. CO2 transporter via diffusion
   CO2 [extracellular space] <=> CO2 [cytosol]
   Genes: none (spontaneous)

7. M-diaminopimelic acid ABC transport
   ATP [cytosol] + H2O [cytosol] + Meso-2,6-Diaminoheptanedioate [extracellular space] => Meso-2,6-Diaminoheptanedioate [cytosol] + ADP [cytosol] + H+ [cytosol] + Phosphate [cytosol]

8. Deoxyribose transport via ABC system
   ATP [cytosol] + H2O [cytosol] + Deoxyribose [extracellular space] => ADP [cytosol] + H+ [cytosol] + Phosphate [cytosol] + Deoxyribose [cytosol]

9. Ethanolamine transport via diffusion  extracellular
   Ethanolamine [extracellular space] <=> Ethanolamine [cytosol]

10. Glyceraldehyde facilitated diffusion
   D-Glyceraldehyde [extracellular space] <=> D-Glyceraldehyde [cytosol]
   Genes: WP_077275752.1

11. Glycolate transport via proton symport, reversible
   Glycolate [extracellular space] + H+ [extracellular space] <=> Glycolate [cytosol] + H+ [cytosol]

12. Glycerol transport via channel
   Glycerol [cytosol] <=> Glycerol [extracellular space]
   Genes: WP_077275752.1

13. Guanine reversible transport via proton symport
   Guanine [extracellular space] + H+ [extracellular space] => Guanine [cytosol] + H+ [cytosol]
   Genes: WP_077274880.1

14. H2O transport via diffusion
   H2O [extracellular space] <=> H2O [cytosol]
   Genes: WP_077276759.1 (can also be spontaneous)

15. H2St
   Hydrogen sulfide [extracellular space] <=> Hydrogen sulfide [cytosol]
   Genes: none (spontaneous)

16. Hypoxanthine reversible transport via proton symport
   H+ [extracellular space] + Hypoxanthine [extracellular space] => H+ [cytosol] + Hypoxanthine [cytosol]
   Genes: WP_077274880.1

17. Potassium reversible transport  via proton symport
   H+ [extracellular space] + Potassium [extracellular space] => H+ [cytosol] + Potassium [cytosol]
   Genes: WP_077275160.1 or (WP_077275160.1 and WP_077275228.1)

18. Lactose transport via proton symport
   H+ [extracellular space] + Lactose [extracellular space] <=> H+ [cytosol] + Lactose [cytosol]

19. Sodium proton antiporter  HNA is 11
   Sodium [cytosol] + H+ [extracellular space] => H+ [cytosol] + Sodium [extracellular space]
   Genes: WP_077276255.1 or WP_077276781.1

20. Ammonia reversible transport
   Ammonium [extracellular space] <=> Ammonium [cytosol]
   Genes: none (spontaneous)

21. NMN permease
   NMN [extracellular space] => NMN [cytosol]
   Genes: WP_077275490.1

22. Nmntp
   H+ [extracellular space] + NMN [extracellular space] => H+ [cytosol] + NMN [cytosol]
   Genes: WP_077275490.1

23. O2 transport  diffusion
   O2 [extracellular space] <=> O2 [cytosol]
   Genes: none (spontaneous)

24. Pantothenate sodium symporter
   Sodium [extracellular space] + (R)-Pantothenate [extracellular space] <=> Sodium [cytosol] + (R)-Pantothenate [cytosol]

25. Putrescine/ornithine antiporter
   Ornithine [cytosol] + Putrescine [extracellular space] <=> Putrescine [cytosol] + Ornithine [extracellular space]
   Genes: WP_077276773.1

26. L-serine via sodium symport
   Sodium [extracellular space] + L-Serine [extracellular space] => Sodium [cytosol] + L-Serine [cytosol]
   Genes: WP_077276848.1

27. Spermidine transport out via proton antiport
   Spermidine [cytosol] + H+ [extracellular space] => H+ [cytosol] + Spermidine [extracellular space]
   Genes: WP_077275058.1

28. Succinate transport via proton symport
   H+ [extracellular space] + Succinate [extracellular space] <=> H+ [cytosol] + Succinate [cytosol]

29. Thiamine transport in via proton symport
   H+ [extracellular space] + Thiamin [extracellular space] => H+ [cytosol] + Thiamin [cytosol]

30. L-threonine  via sodium symport
   Sodium [extracellular space] + L-Threonine [extracellular space] => Sodium [cytosol] + L-Threonine [cytosol]
   Genes: WP_077276848.1

31. Urea transport via facilitate diffusion
   Urea [extracellular space] <=> Urea [cytosol]
   Genes: WP_077275752.1

Genes: WP_077276605.1, WP_077275752.1, WP_077274880.1, WP_077276759.1, WP_077275160.1, WP_077275228.1, WP_077276255.1, WP_077276781.1, WP_077275490.1, WP_077276773.1, WP_077276848.1, WP_077275058.1